5-phospho-alpha-D-ribose 1-diphosphate biosynthesis in Streptomyces rubrolavendulae

Class: Metabolic intermediate biosynthesis. Proteins placed by automatic annotation (unreviewed entries).

Sub-pathway: 5-phospho-alpha-D-ribose 1-diphosphate from D-ribose 5-phosphate (route I)
Step 1 of 1: ribose-phosphate diphosphokinase (EC 2.7.6.1). Genes: prs_1 (A4G23_02152, A0A1D8G1I0), prs_2 (A4G23_04737, A0A1D8G8R2)
  D-ribose 5-phosphate + ATP = 5-phospho-alpha-D-ribose 1-diphosphate + AMP + H(+) [RHEA:15609]
